(S)-3-hydroxy-3-methylglutaryl-CoA degradation in Ictidomys tridecemlineatus

Class: Metabolic intermediate metabolism. Proteins placed by automatic annotation (unreviewed entries).

Sub-pathway: acetoacetate from (S)-3-hydroxy-3-methylglutaryl-CoA
Step 1 of 1: hydroxymethylglutaryl-CoA lyase (EC 4.1.3.4). Genes: Hmgcll1 (I3M274), Hmgcl (I3MI86)
  (3S)-3-hydroxy-3-methylglutaryl-CoA = acetoacetate + acetyl-CoA [RHEA:24404]
